Nitrate reduction (assimilation) in Alkalilimnicola ehrlichii MLHE-1

Class: Nitrogen metabolism. Proteins placed by automatic annotation (unreviewed entries).

Other members. Genes: Mlg_1700 (Q0A7Z1)
